One subsystem of Poxalicum (Penicillium-GEMs), a genome-scale metabolic model of Penicillium oxalicum: 7 reactions and 6 genes.
The model file names no subsystems; reactions are grouped by the subsystem or pathway that their identifiers have in BiGG, VMH, KEGG or MetaCyc, so a group may be only a fragment of its pathway.

1. (E)-hexadec-2-enoyl-CoA hydratase
   H2O + trans-hexadec-2-enoyl-CoA -> (S)-3-hydroxyhexadecanoyl-CoA
   Genes: 3044 or 3892

2. (S)-3-hydroxypalmitoyl-CoA oxidoreductase
   (S)-3-hydroxyhexadecanoyl-CoA + NAD+ -> H+ (PROTON_CCO-CYTOSOL) + 3-oxo-palmitoyl-CoA + NADH
   Genes: 5712

3. no name _2.3.1.155-RXN
   3-oxo-palmitoyl-CoA + coenzyme A -> acetyl-CoA + myristoyl-CoA (TETRADECANOYL-COA_CCO-CYTOSOL)
   Genes: 3098 or 701

4. no name ENZRXN-21370
   an oxidized electron-transfer flavoprotein + myristoyl-CoA (TETRADECANOYL-COA_CCO-CYTOSOL) + H+ (PROTON_CCO-CYTOSOL) -> 2-trans-tetradecenoyl-CoA + a reduced electron-transfer flavoprotein
   Genes: 8756

5. trans-tetradec-2-enoyl-CoA hydratase
   2-trans-tetradecenoyl-CoA + H2O -> (S)-3-hydroxytetradecanoyl-CoA
   Genes: 3044 or 3892

6. no name RXN-12507
   (S)-3-hydroxytetradecanoyl-CoA + NAD+ -> 3-oxo-myristoyl-CoA + H+ (PROTON_CCO-CYTOSOL) + NADH
   Genes: 5712

7. lauroyl-CoA acetyl-CoA acyltransferase
   3-oxo-myristoyl-CoA + coenzyme A -> lauroyl-CoA (LAUROYLCOA-CPD_CCO-CYTOSOL) + acetyl-CoA
   Genes: 3098 or 701

Genes: 3098, 701, 3044, 3892, 8756, 5712

Subsystem: (8E,10E)-dodeca-8,10-dienol biosynthesis